One subsystem of EMBL GEMs Amycolatopsis japonica MG417 CF17, a genome-scale metabolic model of Amycolatopsis japonica MG417 CF17: 3 reactions and 2 genes.
The model file names no subsystems; reactions are grouped by the subsystem or pathway that their identifiers have in BiGG, VMH, KEGG or MetaCyc, so a group may be only a fragment of its pathway.

1. DCTP deaminase, EC 3.5.4.13
   CTP + H+ + H2O -> Ammonium + UTP  (cytosol)
   Genes: dcd [WP_016338162_1]

2. ITP:cytidine 5'-phosphotransferase, EC 2.7.1.48
   Cytidine + ITP -> CMP + H+ + IDP  (cytosol)
   Genes: AJAP_RS40495 [WP_038521576_1]

3. Uridine kinase (ITP:Uridine), EC 2.7.1.48
   ITP + Uridine -> H+ + IDP + UMP  (cytosol)
   Genes: AJAP_RS40495 [WP_038521576_1]

Subsystem: Pyrimidine metabolism